Pathway: Biotin metabolism - Calothrix sp. NIES-2098
KEGG pathway caln00780
Organism: Calothrix sp. NIES-2098 (Prokaryotes > Bacteria > Cyanobacteriota > Calothrix)
Projected from a reference pathway through KEGG orthologs, so not all of it need apply to this organism.
Class: Metabolism > Metabolism of cofactors and vitamins

Biotin biosynthesis, BioU pathway, pimeloyl-ACP/CoA => biotin (module M00950, complete in this genome):
1) Pimeloyl-[acyl-carrier protein] => 8-Amino-7-oxononanoate. Pimeloyl-[acyl-carrier protein] + L-Alanine <=> 8-Amino-7-oxononanoate + Acyl-carrier protein + CO2 (R10124, EC 2.3.1.47). Catalysed by 8-amino-7-oxononanoate synthase: NIES2098_71880, NIES2098_41470.
2) New starting compound: Pimeloyl-CoA => 8-Amino-7-oxononanoate. Pimeloyl-CoA + L-Alanine <=> 8-Amino-7-oxononanoate + CoA + CO2 (R03210, EC 2.3.1.47). Catalysed by 8-amino-7-oxononanoate synthase: NIES2098_71880, NIES2098_41470.
3) 8-Amino-7-oxononanoate => 8-Amino-7-(carboxyamino)nonanoate. 8-Amino-7-oxononanoate + Protein lysine + CO2 <=> 8-Amino-7-(carboxyamino)nonanoate + [Protein]-(S)-2-amino-6-oxohexanoate (R12935, EC 2.6.1.121). Catalysed by 8-amino-7-oxononanoate carboxylating dehydrogenase: NIES2098_60510.
4) 8-Amino-7-(carboxyamino)nonanoate => Dethiobiotin. 8-Amino-7-(carboxyamino)nonanoate + ATP <=> Dethiobiotin + ADP + Orthophosphate (R12934, EC 6.3.3.3). Catalysed by dethiobiotin synthetase: NIES2098_45730.
5) Dethiobiotin => Biotin. Dethiobiotin + Sulfur donor + 2 S-Adenosyl-L-methionine + 2 e- + 2 H+ <=> Biotin + 2 L-Methionine + 2 5'-Deoxyadenosine (R01078, EC 2.8.1.6). Catalysed by biotin synthase: NIES2098_71050.

Pimeloyl-ACP biosynthesis, BioC-BioH pathway, malonyl-ACP => pimeloyl-ACP (module M00572, partly present):
1) Malonyl-[acyl-carrier protein] => Malonyl-[acp] methyl ester. Reaction R09543. No gene is listed for this step.
2) Malonyl-[acp] methyl ester => 3-Ketoglutaryl-[acp] methyl ester. Malonyl-[acp] methyl ester + Malonyl-[acyl-carrier protein] <=> 3-Ketoglutaryl-[acp] methyl ester + CO2 + Acyl-carrier protein (R10115, EC 2.3.1.179). Catalysed by 3-oxoacyl-[acyl-carrier-protein] synthase II: NIES2098_27060, NIES2098_64200.
3) 3-Ketoglutaryl-[acp] methyl ester => 3-Hydroxyglutaryl-[acp] methyl ester. 3-Ketoglutaryl-[acp] methyl ester + NADPH + H+ <=> 3-Hydroxyglutaryl-[acp] methyl ester + NADP+ (R10116, EC 1.1.1.100). Catalysed by 3-oxoacyl-[acyl-carrier protein] reductase: NIES2098_32200, NIES2098_38010, fabG (NIES2098_63580), NIES2098_02880.
4) 3-Hydroxyglutaryl-[acp] methyl ester => Enoylglutaryl-[acp] methyl ester. 3-Hydroxyglutaryl-[acp] methyl ester <=> Enoylglutaryl-[acp] methyl ester + H2O (R10117, EC 4.2.1.59). Catalysed by 3-hydroxyacyl-[acyl-carrier-protein] dehydratase: fabZ (NIES2098_20880).
5) Enoylglutaryl-[acp] methyl ester => Glutaryl-[acp] methyl ester. Enoylglutaryl-[acp] methyl ester + NADPH + H+ <=> Glutaryl-[acp] methyl ester + NADP+ (R10118, EC 1.3.1.10). Catalysed by enoyl-[acyl-carrier protein] reductase I: NIES2098_64050.
6) Glutaryl-[acp] methyl ester => 3-Ketopimeloyl-[acp] methyl ester. Glutaryl-[acp] methyl ester + Malonyl-[acyl-carrier protein] <=> 3-Ketopimeloyl-[acp] methyl ester + CO2 + Acyl-carrier protein (R10119, EC 2.3.1.179). Catalysed by 3-oxoacyl-[acyl-carrier-protein] synthase II: NIES2098_27060, NIES2098_64200.
7) 3-Ketopimeloyl-[acp] methyl ester => 3-Hydroxypimeloyl-[acp] methyl ester. 3-Ketopimeloyl-[acp] methyl ester + NADPH + H+ <=> 3-Hydroxypimeloyl-[acp] methyl ester + NADP+ (R10120, EC 1.1.1.100). Catalysed by 3-oxoacyl-[acyl-carrier protein] reductase: NIES2098_32200, NIES2098_38010, fabG, NIES2098_02880.
8) 3-Hydroxypimeloyl-[acp] methyl ester => Enoylpimeloyl-[acp] methyl ester. 3-Hydroxypimeloyl-[acp] methyl ester <=> Enoylpimeloyl-[acp] methyl ester + H2O (R10121, EC 4.2.1.59). Catalysed by 3-hydroxyacyl-[acyl-carrier-protein] dehydratase: fabZ.
9) Enoylpimeloyl-[acp] methyl ester => Pimeloyl-[acyl-carrier protein] methyl ester. Enoylpimeloyl-[acp] methyl ester + NADPH + H+ <=> Pimeloyl-[acyl-carrier protein] methyl ester + NADP+ (R10122, EC 1.3.1.10). Catalysed by enoyl-[acyl-carrier protein] reductase I: NIES2098_64050.
10) Pimeloyl-[acyl-carrier protein] methyl ester => Pimeloyl-[acyl-carrier protein]. Reaction R09725. No gene is listed for this step.

Further reactions:
* 7,8-Diaminononanoate => Dethiobiotin. ATP + 7,8-Diaminononanoate + CO2 <=> ADP + Orthophosphate + Dethiobiotin (R03182, EC 6.3.3.3). Catalysed by dethiobiotin synthetase: NIES2098_45730.
* Biotin => Biotinyl-5'-AMP. ATP + Biotin <=> Diphosphate + Biotinyl-5'-AMP (R01074, EC 6.3.4.15). Catalysed by BirA family transcriptional regulator, biotin operon repressor / biotin---[acetyl-CoA-carboxylase] ligase: NIES2098_56760.
* Biotinyl-5'-AMP => Holo-[carboxylase]. Biotinyl-5'-AMP + Apo-[carboxylase] <=> AMP + Holo-[carboxylase] (R05145, EC 6.3.4.15). Catalysed by BirA family transcriptional regulator, biotin operon repressor / biotin---[acetyl-CoA-carboxylase] ligase: NIES2098_56760.

Modules complete in this genome:
* Biotin biosynthesis, BioU pathway, pimeloyl-ACP/CoA => biotin (M00950)
